Organism: Corynebacterium lizhenjunii. Proteins placed by automatic annotation (unreviewed entries).

Other members. Genes: G7Y31_05850 (A0A7T0KGK0), pafA (G7Y31_05845, A0A7T0KHM3)

Pathway: proteasomal Pup-dependent pathway (protein degradation) in Corynebacterium lizhenjunii.
